Organism: Bremerella alba. Proteins placed by automatic annotation (unreviewed entries).

Sub-pathway: L-homocysteine from S-adenosyl-L-homocysteine
Step 1 of 1: adenosylhomocysteinase (EC 3.13.2.1). Genes: ahcY (HOV93_15740, A0A7V8V3S1)
  S-adenosyl-L-homocysteine + H2O = L-homocysteine + adenosine [RHEA:21708]

Pathway: L-homocysteine biosynthesis (amino-acid biosynthesis) in Bremerella alba.
